# O-Antigen nucleotide sugar biosynthesis - Hankyongella ginsenosidimutans
KEGG pathway hgn00541
Organism: Hankyongella ginsenosidimutans (Prokaryotes > Bacteria > Alphaproteobacteria > Hankyongella)
Projected from a reference pathway through KEGG orthologs, so not all of it need apply to this organism.
Only part of this genome's gene assignments is listed here.
Class: Metabolism > Glycan biosynthesis and metabolism

Reactions:
- D-Glucose 1-phosphate <=> UDP-glucose. UTP + D-Glucose 1-phosphate <=> Diphosphate + UDP-glucose (R00289, EC 2.7.7.9). Catalysed by UTP--glucose-1-phosphate uridylyltransferase: galU (E6W36_00225), galU (E6W36_15900).
